AMP biosynthesis via salvage pathway in Pseudooceanicola nitratireducens

Class: Purine metabolism. Proteins placed by automatic annotation (unreviewed entries).

Sub-pathway: AMP from ADP
Step 1 of 1: adenylate kinase (EC 2.7.4.3). Genes: adk (SAMN05421762_1028, A0A1I1JFC6)
  AMP + ATP = 2 ADP [RHEA:12973]
